Clusters of the STRING functional association network
Organism: Anaerostipes hadrus

Aminoacyl-tRNA synthetase, class Ia, anticodon-binding, and glutamyl-tRNA aminoacylation: proS, ileS, glnS, leuS, metG, argS
Mixed, incl. Cupin domain, and Transcription regulator HTH, GntR: CUN33731.1, yajL, dagK, yvoA, CUN34474.1, lutR, glcA, yidP, dus_2, CUN84951.1, CUN85010.1, adaA, CUN89468.1, CUN89516.1, CUO03410.1, CUO03446.1, yxeP, CUO45631.1, gpmA, CUO45728.1, CUO48607.1, CUO53346.1
Mixed, incl. Cupin domain, and Transcription regulator HTH, GntR: yvoA, CUN34474.1, lutR, glcA, yidP, dus_2, CUN84951.1, CUN85010.1, adaA, CUN89468.1, CUN89516.1, CUO48607.1, CUO53346.1
Mixed, incl. Cupin domain, and GntR, C-terminal: yvoA, CUN34474.1, lutR, yidP, dus_2, CUN85010.1, CUO48607.1
Mixed, incl. NAD+ kinase activity, and Class I glutamine amidotransferase-like: CUN33731.1, yajL, dagK, CUO03410.1, CUO03446.1
Mixed, incl. LysR, substrate-binding, and ABC transporter type 1, transmembrane domain MetI-like: CUO19085.1, oxyR_1, CUO33811.1, CUO33852.1, CUO33889.1, potA_1, potH, ydcV, potD, CUO34102.1, CUO34142.1, CUO34187.1, CUO34226.1, potA_2, gltC_1, cysM, CUO34404.1, gutB_6, dinB_2, CUO34544.1
Mixed, incl. ABC transporter type 1, transmembrane domain MetI-like, and TOBE domain: CUO19085.1, CUO33811.1, CUO33852.1, CUO33889.1, potA_1, potH, ydcV, potD, CUO34102.1, CUO34142.1, CUO34187.1, CUO34226.1, potA_2
Mixed, incl. TOBE domain, and Bacterial extracellular solute-binding protein: potA_1, potH, ydcV, potD, potA_2
Mixed, incl. impB/mucB/samB family, and Alcohol dehydrogenase-like, C-terminal: cysM, CUO34404.1, gutB_6, dinB_2, CUO34544.1
Mixed, incl. Riboflavin metabolic process, and Response to oxidative stress: CUN33795.1, CUN38431.1, trmL, CUN41809.1, polC_1, ywpJ_1, ywpJ_2, gldA_1, CUN43845.1, ybjI, CUN56576.1, CUN59862.1, yfnB_1, yidA_1, mutX, CUN69849.1, CUO03041.1, CUO03076.1, apeB, CUO03170.1, yidA_2, CUO39731.1, ywpJ_3, pepD, CUO43294.1, CUO43334.1, CUO43374.1, CUO43408.1, ywpJ_5, recJ, ydeM, scfA, CUO45162.1, CUO45200.1
Mixed, incl. Riboflavin metabolic process, and Response to oxidative stress: CUN33795.1, CUN38431.1, trmL, CUN41809.1, polC_1, ywpJ_1, ywpJ_2, gldA_1, CUN43845.1, ybjI, CUN56576.1, CUN59862.1, yfnB_1, yidA_1, mutX, CUN69849.1, CUO03041.1, CUO03076.1, apeB, CUO03170.1, yidA_2, CUO39731.1, ywpJ_3, ywpJ_5, recJ, ydeM, scfA, CUO45162.1, CUO45200.1
Riboflavin metabolic process, and Nucleotidase activity: CUN33795.1, CUN38431.1, ywpJ_1, ywpJ_2, CUN43845.1, ybjI, CUN56576.1, CUN59862.1, yfnB_1, yidA_1, mutX, CUN69849.1, yidA_2, CUO39731.1, ywpJ_3, ywpJ_5, recJ, ydeM, scfA, CUO45162.1, CUO45200.1
Cof family, and Sucrose-6F-phosphate phosphohydrolase: CUN33795.1, ywpJ_1, ywpJ_2, CUN43845.1, ybjI, CUN56576.1, CUN69849.1, yidA_2, CUO39731.1, ywpJ_3
Haloacid dehalogenase-like hydrolase, and Sucrose-6F-phosphate phosphohydrolase: CUN33795.1, ywpJ_1, ybjI, yidA_2, CUO39731.1
Mixed, incl. 4Fe4S-binding SPASM domain, and DHH family: ywpJ_5, recJ, ydeM, scfA, CUO45162.1, CUO45200.1
Mixed, incl. Peptidase M18, and Hydroxylamine reductase activity: trmL, CUN41809.1, polC_1, gldA_1, CUO03041.1, CUO03076.1, apeB, CUO03170.1
Mixed, incl. Coenzyme PQQ synthesis protein D, and Peptidase M20: pepD, CUO43294.1, CUO43334.1, CUO43374.1, CUO43408.1
Mixed, incl. L-serine ammonia-lyase activity, and Phospholipid metabolic process: acm, CUN36568.1, sdhA_1, sdhB_1, CUN44075.1, CUN44114.1, CUN44143.1, CUN69201.1, mprF, CUN69291.1, psd, CUN69390.1, CUN69432.1, gloA, CUN88116.1, CUN88217.1, CUN88263.1, rnhA, CUN88363.1, rlmH_1, hxlB_1, hxlA, CUO15741.1, cmpR_2, sstT_2, sdhB_2, sdhA_2, CUO50017.1, CUO50038.1, ydgH, yvdT
Mixed, incl. L-serine ammonia-lyase activity, and MMPL family: acm, CUN36568.1, sdhA_1, sdhB_1, CUN44075.1, CUN44114.1, CUN44143.1, CUN69201.1, mprF, CUN69291.1, psd, CUN69390.1, CUN69432.1, gloA, cmpR_2, sstT_2, sdhB_2, sdhA_2, CUO50017.1, CUO50038.1, ydgH, yvdT
Mostly uncharacterized, incl. MMPL family, and Lysozyme activity: acm, CUN36568.1, CUN69201.1, mprF, CUN69291.1, psd, CUN69390.1, CUN69432.1, CUO50017.1, CUO50038.1, ydgH, yvdT
Mixed, incl. Antibiotic resistance, and Carotenoid metabolic process: CUN69201.1, mprF, CUN69291.1, psd, CUN69390.1
Mixed, incl. MMPL family, and Lysozyme activity: acm, CUN36568.1, CUO50017.1, CUO50038.1, ydgH, yvdT
Mixed, incl. L-serine ammonia-lyase activity, and Carbon-sulfur lyase activity: sdhA_1, sdhB_1, CUN44075.1, CUN44114.1, CUN44143.1, gloA, cmpR_2, sstT_2, sdhB_2, sdhA_2
L-serine ammonia-lyase activity: sdhA_1, sdhB_1, gloA, sdhB_2, sdhA_2
Aminoacyl-tRNA synthetase, class II (D/K/N), and glutaminyl-tRNA synthase (glutamine-hydrolyzing) activity: asnS, gatC_3, gatA, gatB_3, aspS_1, hisS, aspS_2
Mixed, incl. RNA methyltransferase RlmH, and Putative DNA-binding domain: CUN88217.1, CUN88263.1, rnhA, CUN88363.1, rlmH_1
Mixed, incl. Primosome complex, and Bacterial Ig-like domain 2: CUN34263.1, CUN37230.1, CUN37658.1, CUN43226.1, CUN55053.1, CUN57485.1, CUN57526.1, CUN65466.1, CUN65506.1, CUN65543.1, CUN79483.1, CUN82024.1, CUN82898.1, CUN82946.1, CUN82996.1, CUN83197.1, aprX_2, CUN85282.1, CUN85777.1, CUN98277.1, CUN98426.1, CUN98470.1, CUN99174.1, CUN99218.1, CUO20595.1, spoIIIE_2, xerD_2, CUO21838.1, CUO21886.1, CUO27161.1, CUO27207.1, nfrA2, CUO30062.1, CUO31074.1, CUO32995.1, CUO33025.1, CUO41021.1, CUO41059.1, CUO44895.1, CUO44940.1, CUO46367.1, CUO46400.1, CUO51552.1, CUO52755.1, cna_1, CUO52841.1, CUO52881.1, CUO52923.1, CUO53912.1, CUO53945.1, CUO54048.1, CUO54499.1, CUO54538.1
Mixed, incl. Bacterial Ig-like domain 2, and Listeria-Bacteroides repeat domain (List_Bact_rpt): CUN34263.1, CUN37658.1, CUN55053.1, CUN57485.1, CUN57526.1, CUN79483.1, aprX_2, CUN85282.1, CUN85777.1, CUN98277.1, CUO20595.1, spoIIIE_2, xerD_2, CUO27161.1, CUO27207.1, nfrA2, CUO30062.1, CUO31074.1, CUO44895.1, CUO44940.1, CUO51552.1, CUO52755.1, cna_1, CUO52841.1, CUO52881.1, CUO52923.1, CUO53912.1, CUO53945.1, CUO54499.1, CUO54538.1
Mixed, incl. Bacterial Ig-like domain 2, and Listeria-Bacteroides repeat domain (List_Bact_rpt): CUN37658.1, CUN55053.1, CUN57485.1, CUN57526.1, CUN79483.1, CUN85282.1, CUN85777.1, CUO27161.1, CUO27207.1, nfrA2, CUO30062.1, CUO31074.1, CUO44895.1, CUO44940.1, CUO51552.1, CUO52755.1, cna_1, CUO52841.1, CUO52881.1, CUO52923.1, CUO53912.1, CUO53945.1, CUO54499.1, CUO54538.1
Mixed, incl. Bacterial Ig-like domain 2, and Listeria-Bacteroides repeat domain (List_Bact_rpt): CUN55053.1, CUN57485.1, CUN57526.1, CUN85282.1, CUN85777.1, CUO30062.1, CUO31074.1, CUO44895.1, CUO44940.1, CUO51552.1, CUO52755.1, cna_1, CUO52841.1, CUO52881.1, CUO52923.1, CUO53912.1, CUO53945.1, CUO54499.1, CUO54538.1
Mixed, incl. Bacterial Ig-like domain 2, and Listeria-Bacteroides repeat domain (List_Bact_rpt): CUN55053.1, CUN57485.1, CUN57526.1, CUN85282.1, CUN85777.1, CUO30062.1, CUO31074.1, CUO44895.1, CUO44940.1, CUO51552.1, CUO53912.1, CUO53945.1, CUO54499.1, CUO54538.1
Bacterial Ig-like domain 2: CUN55053.1, CUN57485.1, CUN57526.1, CUN85777.1, CUO30062.1
Mixed, incl. Papain-like cysteine protease AvrRpt2, and Immunoglobulin-like fold: CUO31074.1, CUO44895.1, CUO44940.1, CUO53912.1, CUO53945.1
Mixed, incl. Sortase family, and Collagen binding: CUO52755.1, cna_1, CUO52841.1, CUO52881.1, CUO52923.1
Mixed, incl. Nitroreductase family, and Single-stranded RNA binding: CUN37658.1, CUN79483.1, CUO27161.1, CUO27207.1, nfrA2
Mixed, incl. Glycosyl hydrolases family 25, and Peptidase S8, subtilisin, Ser-active site: CUN34263.1, aprX_2, CUN98277.1, CUO20595.1, spoIIIE_2, xerD_2
Mixed, incl. Primosome complex, and EamA domain: CUN37230.1, CUN43226.1, CUN82024.1, CUN82898.1, CUN82946.1, CUN82996.1, CUN83197.1, CUN98426.1, CUN98470.1, CUN99174.1, CUN99218.1, CUO21838.1, CUO21886.1, CUO32995.1, CUO33025.1, CUO41021.1, CUO41059.1, CUO46367.1, CUO46400.1, CUO54048.1
Predicted AAA-ATPase, and PD-(D/E)XK nuclease superfamily: CUN37230.1, CUN82024.1, CUN83197.1, CUN98426.1, CUN98470.1, CUO21838.1, CUO21886.1, CUO32995.1, CUO33025.1, CUO41021.1, CUO41059.1, CUO46367.1, CUO46400.1
Predicted AAA-ATPase, and PD-(D/E)XK nuclease superfamily: CUN37230.1, CUN83197.1, CUN98426.1, CUO21838.1, CUO21886.1, CUO46367.1, CUO46400.1
Mostly uncharacterized, incl. Papain-like cysteine protease AvrRpt2, and Primosome complex: CUN91639.1, soj_1, parB_1, CUO30858.1, CUO30908.1, CUO30970.1, CUO31026.1, CUO31124.1, CUO31173.1, CUO31221.1, CUO31289.1, traG, CUO31404.1, CUO31453.1, CUO31510.1, CUO31562.1, CUO31628.1, CUO31687.1, CUO31740.1, CUO31795.1, traC_1, CUO31920.1, CUO31987.1, CUO32045.1, CUO32123.1, traC_2, CUO32236.1
